Organism: Tropicimonas isoalkanivorans. Proteins placed by automatic annotation (unreviewed entries).

Member: phosphogluconate dehydratase (EC 4.2.1.12). Genes: edd (SAMN04488094_101302, A0A1I1DKH6)
  6-phospho-D-gluconate = 2-dehydro-3-deoxy-6-phospho-D-gluconate + H2O [RHEA:17277]

Pathway: Entner-Doudoroff pathway (carbohydrate metabolism) in Tropicimonas isoalkanivorans.
